Organism: Elaeis guineensis
Source: OilpalmCyc enzyme list, placed on PMN pathways by enzyme name (computationally predicted pathway/genome database)

Reaction steps:
1. L-tyrosine + 2-oxoglutarate <=> 3-(4-hydroxyphenyl)pyruvate + L-glutamate (EC 2.6.1.1, 2.6.1.57, 2.6.1.5, 2.6.1.27)
   enzyme: tyrosine aminotransferase, encoded by p5.00_sc00104_p0024, p5.00_sc00001_p0507, p5.00_sc00002_p0396, p5.00_sc00039_p0046
2. geranyl diphosphate + 7 3-methylbut-3-en-1-yl diphosphate => all-trans-nonaprenyl diphosphate + 7 diphosphate (EC 2.5.1.84)
   enzyme: solanesyl diphosphate synthase, encoded by p5.00_sc00008_p0319, p5.00_sc00167_p0059, p5.00_sc00026_p0031
3. 3-(4-hydroxyphenyl)pyruvate + dioxygen => CO2 + homogentisate (EC 1.13.11.27)
   enzyme: 4-hydroxyphenylpyruvate dioxygenase, encoded by p5.00_sc01583_p0001
4. all-trans-nonaprenyl diphosphate + homogentisate + H+ => 2-methyl-6-all-trans-nonaprenyl-1,4-benzoquinol + CO2 + diphosphate (EC 2.5.1.117)
   enzyme: homogentisate solanyltransferase, encoded by p5.00_sc00136_p0055, p5.00_sc00036_p0171
5. S-adenosyl-L-methionine + 2-methyl-6-all-trans-nonaprenyl-1,4-benzoquinol => plastoquinol-9 + S-adenosyl-L-homocysteine + H+ (EC 2.1.1.295)
   enzyme: 2-methyl-6-solanyl-1,4-benzoquinone methyltransferase, encoded by p5.00_sc00127_p0079, p5.00_sc00072_p0018, p5.00_sc00072_p0019

Genes (13): p5.00_sc00104_p0024, p5.00_sc00001_p0507, p5.00_sc00002_p0396, p5.00_sc00039_p0046, p5.00_sc00008_p0319, p5.00_sc00167_p0059, p5.00_sc00026_p0031, p5.00_sc01583_p0001, p5.00_sc00136_p0055, p5.00_sc00036_p0171, p5.00_sc00127_p0079, p5.00_sc00072_p0018, p5.00_sc00072_p0019

Pathway name: superpathway of plastoquinol biosynthesis

Identifier: PWY-5864
Synonyms: superpathway of plastoquinone biosynthesis
Pathway class: Plastoquinol Biosynthesis
Sub-pathways: 4-hydroxyphenylpyruvate biosynthesis; nonaprenyl diphosphate biosynthesis I; plastoquinol-9 biosynthesis I
Linked pathways: L-tyrosine -> L-tyrosine Biosynthesis; geranyl diphosphate -> geranyl diphosphate biosynthesis; (2E,6E)-farnesyl diphosphate -> trans, trans-farnesyl diphosphate biosynthesis; chorismate -> chorismate biosynthesis I
Evidence in the reference record: computational

Summary (from the reference record of this pathway):
Plastoquinone, like ubiquinone, is a benzoquinone electron carrier. Plastoquinone is a member of the photosynthetic electron transport chain and is also a cofactor involved in the desaturation of phytoene in the synthesis of carotenoid, a photosynthetic pigment. It is found in higher plants, cyanobacteria and red, brown and green algae. Plastoquinone was isolated originally in in 1946 from alfalfa, but wasn't identified at the time. It was rediscovered in 1959 and its structure described in the same year (see [PMID 7022156]). The committed step in plastoquinone biosynthesis is condensation of homogentisate (providing the aromatic head) and solanesyl pyrophosphate (providing the hydrophobic prenyl tail). An analogous reaction is found in the pathway for vitamin E biosynthesis. There is some indication that the pathway for plastoquinone biosynthesis in cyanobacteria may be different than that of plants. Inactivation of the cyanobacterial 4-hydroxyphenylpyruvate dioxygenase, which catalyzes the conversion of p-hydroxyphenylpyruvate to homogentisate, while abolishing tocopherol biosynthesis, had no effect on the synthesis of plastoquinone [PMID 12123828]. This finding suggests that plastoquinone may be synthesized in cyanobacteria by a different pathway. However, such an alternative pathway has not been described.
